One subsystem of EMBL GEMs Desulfurobacterium atlanticum DSM 15668, a genome-scale metabolic model of Desulfurobacterium atlanticum DSM 15668: 3 reactions and 3 genes.
The model file names no subsystems; reactions are grouped by the subsystem or pathway that their identifiers have in BiGG, VMH, KEGG or MetaCyc, so a group may be only a fragment of its pathway.

- H2O + Two linked disacharide pentapeptide and tripeptide murein units (uncrosslinked, middle of chain) -> D-Alanine + Two linked disacharide tetrapeptide and tripeptide murein units (uncrosslinked, middle of chain) in the periplasm. Murein D,D-carboxypeptidase (murein5p3p) (periplasm) (EC 3.4.16.4), no gene assigned.
- 2 Undecaprenyl-diphospho-N-acetylmuramoyl-(N-acetylglucosamine)-L-ala-D-glu-meso-2,6-diaminopimeloyl-D-ala-D-ala [cytosol] -> 2 H+ [cytosol] + 2 Undecaprenyl diphosphate [cytosol] + Two linked disacharide pentapeptide murein units (uncrosslinked, middle of chain) [periplasm]. Murein polymerizing transglycosylase, encoded by WP_089323452.1 or WP_089323735.1.
- Two linked disacharide pentapeptide murein units (uncrosslinked, middle of chain) -> D-Alanyl-D-alanine + Two disacharide linked murein units, pentapeptide corsslinked tripeptide (A2pm->A2pm) (middle of chain) in the periplasm. Murein crosslinking transpeptidase 1B:(A2pm->A2pm) (periplasm), encoded by WP_089323053.1.

Subsystem: Murein Biosynthesis